Propanoate degradation in Knoellia subterranea KCTC 19937

Class: Organic acid metabolism. Proteins placed by automatic annotation (unreviewed entries).

Member: aconitate hydratase (EC 4.2.1.3). Genes: N803_07250 (A0A0A0JR89)
  citrate = D-threo-isocitrate [RHEA:10336]
Member: 3-isopropylmalate dehydratase (EC 4.2.1.33). Genes: leuC (N803_16870, A0A0A0JIU8)
  (2R,3S)-3-isopropylmalate = (2S)-2-isopropylmalate [RHEA:32287]
